Aspartate biosynthesis I

Organism: Echinochloa crus-galli
Source: Plant Reactome R-ECG-1119281; GO: L-aspartate biosynthetic process (GO:0006532)

Inferred computationally, by protein orthology, from the curated rice pathway; names of forms and residue numbers follow that pathway's proteins.

Part of: Amino acid biosynthesis

Steps:

(1) Aspartate aminotransferase
Reaction: L-Glu + OA -> L-Asp + 2OG
Location: cytosol
Catalysed by: aspartate transaminase, L-aspartate:2-oxoglutarate transaminase activity (EC 2.6.1.1)
Where:
  L-Glu = L-glutamate(1-)
  OA = oxaloacetate(2-)
  L-Asp = L-aspartate(1-)
  2OG = 2-oxoglutarate(2-)
  aspartate transaminase = any of Homologues of aspartate transaminase (LOC_OS02G14110), Homologues of aspartate transaminase (LOC_OS02G55420), Homologues of aspartate aminotransferase (LOC_OS01G55540), Homologues of aspartate transaminase, Homologues of aminotransferase (LOC_Os01g65090)
  Homologues of aspartate transaminase (LOC_OS02G14110) = any of scaffold42.136, scaffold6.421, scaffold51.227
  Homologues of aspartate transaminase (LOC_OS02G55420) = any of scaffold184.33, scaffold174.80, scaffold388.31
  Homologues of aspartate aminotransferase (LOC_OS01G55540) = any of scaffold171.211, scaffold15.722, scaffold229.142
  Homologues of aspartate transaminase = any of scaffold33.253, scaffold116.83, scaffold219.50
  Homologues of aminotransferase (LOC_Os01g65090) = any of scaffold145.41, scaffold31.573, scaffold33.504
Follows, from another pathway: Asparaginase (in Asparagine degradation I)
Leads on, in another pathway, to: Formation of L-Asn catalyzed by asparagine synthase (in Asparagine biosynthesis)

Genes (15): scaffold116.83, scaffold145.41, scaffold15.722, scaffold171.211, scaffold174.80, scaffold184.33, scaffold219.50, scaffold229.142, scaffold31.573, scaffold33.253, scaffold33.504, scaffold388.31, scaffold42.136, scaffold51.227, scaffold6.421